RNA processing > RNA modification > adenosine deamination > tRNA adenosine deaminase (TAD1)
Zostera marina, MapMan bin assignment (PLAZA 5.0)

Identifier: 16.5.1.1
Parent bin: RNA processing > RNA modification > adenosine deamination

Genes assigned to this bin (1):
- Zosma06g19960
